# Chryseobacterium sp. T16E-39

Carbohydrate-active enzymes of this genome, by CAZy family (locus or protein name [GenBank protein]).
Taxonomy ID: 2015076
Lineage: cellular organisms; Bacteria; Pseudomonadati; FCB group; Bacteroidota/Chlorobiota group; Bacteroidota; Flavobacteriia; Flavobacteriales; Weeksellaceae; Chryseobacterium group; Chryseobacterium; unclassified Chryseobacterium
Glycoside Hydrolases (GH) in 46 proteins; GlycosylTransferases (GT) in 57 proteins; Polysaccharide Lyases (PL) in 1 proteins; Carbohydrate Esterases (CE) in 4 proteins; Carbohydrate-Binding Modules (CBM) in 9 proteins

GH2
  CEY12_21555 [ASK32511.1]
GH2+CBMnc
  CEY12_01815 [ASK28922.1]
GH3
  CEY12_02160 [ASK32650.1]
  CEY12_17220 [ASK31745.1]
  CEY12_06925 [ASK29857.1]
  CEY12_07505 [ASK29962.1]
GH5+CBM6
  CEY12_06845 [ASK29842.1]
GH13
  CEY12_08800 (fragment) [ASK32724.1]
  CEY12_10440 [ASK30499.1]
  CEY12_11505 [ASK30702.1]
  CEY12_00095 [ASK28601.1]
GH16
  CEY12_02165 [ASK28982.1]
GH18
  CEY12_15635 [ASK31453.1]
GH18+CBM13
  CEY12_21235 [ASK32451.1]
GH18+CE4+GT2
  CEY12_20185 [ASK32261.1]
GH20
  CEY12_21540 [ASK32508.1]
GH23
  CEY12_19400 [ASK32132.1]
GH25
  CEY12_10875 [ASK30582.1]
GH29
  CEY12_07225 [ASK29907.1]
  CEY12_01960 [ASK28948.1]
GH30
  CEY12_02170 [ASK28983.1]
  CEY12_02155 [ASK28981.1]
GH35
  CEY12_16805 [ASK32800.1]
GH37
  CEY12_10655 [ASK30540.1]
GH39
  CEY12_09635 [ASK30358.1]
GH43
  CEY12_16880 [ASK32802.1]
GH73
  CEY12_04605 [ASK29425.1]
GH73+CBM50
  CEY12_08855 [ASK30213.1]
GH88
  CEY12_18845 [ASK32031.1]
GH92
  CEY12_17275 [ASK31755.1]
  CEY12_15620 [ASK31450.1]
  CEY12_15645 [ASK31455.1]
GH97
  CEY12_15655 [ASK31457.1]
  CEY12_00090 [ASK28600.1]
GH104
  CEY12_17135 [ASK32805.1]
GH106
  CEY12_07885 [ASK30034.1]
GH109
  CEY12_07320 [ASK29925.1]
GH125
  CEY12_15625 [ASK31451.1]
GH130
  CEY12_15615 [ASK31449.1]
GH144
  CEY12_06935 [ASK29859.1]
GH171
  CEY12_08700 [ASK30185.1]
GHnc
  CEY12_17040 [ASK31714.1]
  CEY12_18580 [ASK31984.1]
GT1
  CEY12_16985 [ASK31704.1]
GT1+GT1
  CEY12_07860 [ASK30029.1]
GT2
  CEY12_02875 [ASK29112.1]
  CEY12_12275 [ASK30840.1]
  CEY12_16095 [ASK31539.1]
  CEY12_16120 [ASK31544.1]
  CEY12_14715 [ASK31280.1]
  CEY12_12240 [ASK30834.1]
  CEY12_19070 [ASK32072.1]
  CEY12_15740 [ASK31471.1]
  CEY12_16145 [ASK31549.1]
  CEY12_09640 [ASK30359.1]
  CEY12_21250 [ASK32453.1]
  CEY12_16130 [ASK31546.1]
  CEY12_05110 [ASK29523.1]
  CEY12_12250 [ASK30836.1]
  CEY12_19760 [ASK32185.1]
  CEY12_12105 [ASK30810.1]
  CEY12_04700 [ASK29443.1]
  CEY12_16105 [ASK31541.1]
  CEY12_12715 [ASK30911.1]
  CEY12_16135 [ASK31547.1]
  CEY12_12845 [ASK30936.1]
  CEY12_16080 [ASK31537.1]
  CEY12_16100 [ASK31540.1]
  CEY12_16140 [ASK31548.1]
  CEY12_09655 [ASK30362.1]
  CEY12_04030 [ASK32677.1]
GT4
  CEY12_13230 [ASK31008.1]
  CEY12_09630 [ASK30357.1]
  CEY12_09740 [ASK30376.1]
  CEY12_05390 [ASK29573.1]
  CEY12_17215 (BshA) [ASK31744.1]
  CEY12_09755 [ASK30379.1]
  CEY12_09645 [ASK30360.1]
  CEY12_02885 [ASK29114.1]
  CEY12_09710 [ASK30371.1]
  CEY12_16050 [ASK31532.1]
  CEY12_16075 [ASK32794.1]
  CEY12_14700 [ASK31277.1]
GT5
  CEY12_18745 (fragment) [ASK32012.1]
  CEY12_05145 [ASK29530.1]
GT14
  CEY12_20490 [ASK32316.1]
GT19
  CEY12_11955 [ASK30782.1]
GT28
  CEY12_14025 (MurG) [ASK31155.1]
GT30
  CEY12_12115 [ASK30812.1]
GT32
  CEY12_06510 [ASK29780.1]
GT35
  CEY12_18680 [ASK32003.1]
GT51
  CEY12_15285 [ASK31385.1]
  CEY12_07100 [ASK29888.1]
GT119
  CEY12_15375 [ASK31403.1]
  CEY12_14020 [ASK31154.1]
GT122
  CEY12_12735 [ASK32764.1]
  CEY12_09650 [ASK30361.1]
GTnc
  CEY12_12270 [ASK32757.1]
  CEY12_08580 [ASK30166.1]
PL9
  CEY12_13290 [ASK31020.1]
CE4
  CEY12_12820 [ASK30931.1]
CE11
  CEY12_09565 [ASK30344.1]
CE14
  CEY12_12055 (Bshb1) [ASK30800.1]
CBM20+CBM20+GH77
  CEY12_17100 [ASK32804.1]
CBM48+GH13
  CEY12_05150 [ASK29531.1]
CBM50+CBM50+CBM50+CBM50
  CEY12_16230 [ASK31565.1]
CBM98+CBM48+GH13
  CEY12_13450 [ASK31050.1]